One subsystem of 2070688.3 (emmamglass/ProbioticsAndWomensHealth), a genome-scale metabolic model of Rubneribacter badeniensis: 21 reactions and 26 genes.
The model file names no subsystems; reactions are grouped by the subsystem or pathway that their identifiers have in BiGG, VMH, KEGG or MetaCyc, so a group may be only a fragment of its pathway.
Identifiers like gpa:GPA_25750 are KEGG genes, often of other species, which seem to stand in for this genome's matching genes.

1. Rxn0-5234.M.Chlamyexp.L-Allo-Threonine, EC 4.1.2.48, 4.1.2.49, 4.1.2.5
   L-Allothreonine <-> Glycine + Acetaldehyde  (cytosol)
   Genes: gpa:GPA_25750

2. Threonine Aldolase, EC 4.1.2.5
   L-Threonine <-> Glycine + Acetaldehyde  (cytosol)
   Genes: gpa:GPA_25750

3. 5,10-Methylenetetrahydrofolate:glycine hydroxymethyltransferase, EC 2.1.2.1
   L-Serine + Tetrahydrofolate <-> 5-10-Methylenetetrahydrofolate + H2O + Glycine  (cytosol)
   Genes: eyy:EGYY_21080

4. Arginine-Glycine Transamidinase, EC 2.1.4.1
   Glycine + L-Arginine <-> Glycocyamine + Ornithine  (cytosol)
   Genes: eyy:EGYY_01720

5. Betaine-Aldehyde Dehydrogenase, EC 1.2.1.8
   H2O + NAD + Betaine aldehyde <-> NADH + 2 H+ + BET  (cytosol)
   Genes: sno:Snov_3030 or maqu:Maq22A_1p33255 or azc:AZC_1184

6. P-Cumic Alcohol:Nadp+ Oxidoreductase, EC 1.2.1.8
   NADP + H2O + Betaine aldehyde <-> NADPH + 2 H+ + BET  (cytosol)
   Genes: sno:Snov_3030 or maqu:Maq22A_1p33255 or azc:AZC_1184

7. Phosphoglycerate Dehydrogenase, EC 1.1.1.95
   3-Phosphoglycerate + NAD <-> 3-Phosphonooxypyruvate + NADH + H+  (cytosol)
   Genes: ele:Elen_1873 or ele:Elen_0965

8. 3Php Transaminase, EC 2.6.1.52
   2-Oxoglutarate + phosphoserine <-> L-Glutamate + 3-Phosphonooxypyruvate  (cytosol)
   Genes: aeq:AEQU_0926

9. L-2,4-diaminobutyrate:2-oxoglutarate 4-aminotransferase, EC 2.6.1.-, 2.6.1.76
   L-Glutamate + L-Aspartate4-semialdehyde <-> L-2,4-Diaminobutyrate + 2-Oxoglutarate  (cytosol)
   Genes: bps:BPSS1635

10. Creatine amidinohydrolase, EC 3.5.3.3
   Creatine + H2O -> Urea + Sarcosine  (cytosol)
   Genes: mamo:A6B35_32655

11. L-O-Phosphoserine phosphohydrolase, EC 3.1.3.3
   phosphoserine + H2O -> Phosphate + L-Serine  (cytosol)
   Genes: phx:KGNDJEFE_01310 or pcat:Pcatena_05720 or eyy:EGYY_05440

12. L-Serine Ammonia-Lyase, EC 4.2.1.13, 4.3.1.17, 4.3.1.19
   L-Serine -> NH3 + Pyruvate  (cytosol)
   Genes: ele:Elen_0952

13. Cdp-Diacylglycerol:L-Serine 3-Phosphatidyltransferase, EC 2.7.8.8
   L-Serine + CDP-diacylglycerol <-> CMP + H+ + ps_BS  (cytosol)
   Genes: sale:EPH95_03410

14. R09800, EC 3.5.4.44
   Ectoine + H2O <-> (2S)-2-acetamido-4-aminobutanoate  (cytosol)
   Genes: rhv:BA939_21235 or same:SAMCFNEI73_pB0212 or htq:FRZ44_08400

15. Aspartate Kinase, EC 2.7.2.4
   ATP + L-Aspartate <-> ADP + 4-Phospho-L-aspartate  (cytosol)
   Genes: ele:Elen_2702 or gpa:GPA_09120

16. Aspartate-Semialdehyde Dehydrogenase, EC 1.2.1.11
   4-Phospho-L-aspartate + NADPH + H+ <-> L-Aspartate4-semialdehyde + NADP + Phosphate  (cytosol)
   Genes: kci:CKCE_0405 or eyy:EGYY_05630

17. Homoserine Dehydrogenase, EC 1.1.1.3
   NAD + L-Homoserine <-> NADH + H+ + L-Aspartate4-semialdehyde  (cytosol)
   Genes: ele:Elen_0280

18. Homoserine Dehydrogenase, EC 1.1.1.3
   NADP + L-Homoserine <-> NADPH + H+ + L-Aspartate4-semialdehyde  (cytosol)
   Genes: ele:Elen_0280

19. ATP:L-homoserine O-phosphotransferase, EC 2.7.1.39
   ATP + L-Homoserine -> ADP + H+ + O-Phospho-L-homoserine  (cytosol)
   Genes: eyy:EGYY_05440

20. O-Phospho-L-homoserine phospho-lyase (adding water), EC 4.2.3.1, 4.2.99.2
   O-Phospho-L-homoserine + H2O -> Phosphate + L-Threonine  (cytosol)
   Genes: ele:Elen_0567

21. D-Glycerate Dehydrogenase, EC 1.1.1.26, 1.1.1.29, 1.1.1.81
   NAD + Glycerate <-> Hydroxypyruvate + NADH + H+  (cytosol)
   Genes: ele:Elen_2705

Subsystem: Glycine, serine and threonine metabolism